One subsystem of AGORA2 Paeniclostridium sordellii R31809, a genome-scale metabolic model of Paeniclostridium sordellii R31809, version 2.01: 12 reactions and 11 genes.
Reactions are grouped by the subsystem they have in other AGORA2 strains.

1. 2-oxoglutarate synthase (irreversible)
   Carbon dioxide + Reduced ferredoxin + Succinyl-CoA -> 2-Oxoglutarate + Coenzyme A + Oxidized ferredoxin + proton  (cytoplasm)
   Genes: Paeniclostridium_sordellii_R31809__.RAST.CDS.3135 or Paeniclostridium_sordellii_R31809__.RAST.CDS.1722 or Paeniclostridium_sordellii_R31809__.RAST.CDS.3137 or Paeniclostridium_sordellii_R31809__.RAST.CDS.1720 or Paeniclostridium_sordellii_R31809__.RAST.CDS.3136 or Paeniclostridium_sordellii_R31809__.RAST.CDS.1721 or Paeniclostridium_sordellii_R31809__.RAST.CDS.1723 or Paeniclostridium_sordellii_R31809__.RAST.CDS.3134

2. succinate dehyrdogenase, EC 1.3.99.1
   Flavin adenine dinucleotide reduced + Ubiquinone-8 <-> Flavin adenine dinucleotide oxidized + Ubiquinol-8  (cytoplasm)

3. Aconitase, EC 4.2.1.3
   Citrate <-> Isocitrate  (cytoplasm)

4. Isocitrate Dehydrogenase (NADP), EC 1.1.1.42
   Isocitrate + Nicotinamide adenine dinucleotide phosphate -> 2-Oxoglutarate + Carbon dioxide + Nicotinamide adenine dinucleotide phosphate - reduced  (cytoplasm)

5. citrate synthase, EC 2.3.3.1, 2.3.3.16, 2.3.3.3
   Acetyl-CoA + Water + Oxaloacetate -> Citrate + Coenzyme A + proton  (cytoplasm)

6. fumarate reductase, EC 1.3.99.1
   2-Demethylmenaquinol 8 + Fumarate -> 2-Demethylmenaquinone 8 + Succinate  (cytoplasm)

7. succinate dehydrogenase, EC 1.3.5.2
   Flavin adenine dinucleotide oxidized + Succinate <-> Flavin adenine dinucleotide reduced + Fumarate  (cytoplasm)

8. fumarate reductase, EC 1.3.99.1
   Fumarate + Ubiquinol-8 -> Ubiquinone-8 + Succinate  (cytoplasm)

9. succinate dehydrogenase (irreversible), EC 1.3.5.2
   Ubiquinone-8 + Succinate -> Fumarate + Ubiquinol-8  (cytoplasm)

10. Fumarase, EC 4.2.1.2
   Fumarate + Water <-> L-malate  (cytoplasm)
   Genes: Paeniclostridium_sordellii_R31809__.RAST.CDS.17 or Paeniclostridium_sordellii_R31809__.RAST.CDS.16

11. Malate Dehydrogenase, EC 1.1.1.299, 1.1.1.37
   L-malate + Nicotinamide adenine dinucleotide <-> proton + Nicotinamide adenine dinucleotide - reduced + Oxaloacetate  (cytoplasm)

12. phosphoenolpyruvate carboxykinase, EC 4.1.1.49
   ATP + Oxaloacetate <-> ADP + Carbon dioxide + Phosphoenolpyruvate  (cytoplasm)
   Genes: Paeniclostridium_sordellii_R31809__.RAST.CDS.583

Genes: Paeniclostridium_sordellii_R31809__.RAST.CDS.17, Paeniclostridium_sordellii_R31809__.RAST.CDS.16, Paeniclostridium_sordellii_R31809__.RAST.CDS.3135, Paeniclostridium_sordellii_R31809__.RAST.CDS.1722, Paeniclostridium_sordellii_R31809__.RAST.CDS.3137, Paeniclostridium_sordellii_R31809__.RAST.CDS.1720, Paeniclostridium_sordellii_R31809__.RAST.CDS.3136, Paeniclostridium_sordellii_R31809__.RAST.CDS.1721, Paeniclostridium_sordellii_R31809__.RAST.CDS.1723, Paeniclostridium_sordellii_R31809__.RAST.CDS.3134, Paeniclostridium_sordellii_R31809__.RAST.CDS.583

Subsystem: Citric acid cycle